Pathway: Fluorobenzoate degradation - Mycolicibacter minnesotensis
KEGG pathway mmin00364
Organism: Mycolicibacter minnesotensis (Prokaryotes > Bacteria > Actinomycetota > Mycolicibacter)
Genes are placed on KEGG's reference pathway by orthology. The organism may not use every step.
Class: Metabolism > Xenobiotics biodegradation and metabolism

[Reactions]
- 5-Fluoromuconolactone => 2-Maleylacetate. 5-Fluoromuconolactone + H2O <=> 2-Maleylacetate + Hydrofluoric acid (R08120, EC 3.1.1.45). Catalysed by carboxymethylenebutenolidase: MMIN_02130, MMIN_37120.
- 4-Fluoromuconolactone => 2-Maleylacetate. 4-Fluoromuconolactone + H2O <=> 2-Maleylacetate + Hydrofluoric acid (R08121, EC 3.1.1.45). Catalysed by carboxymethylenebutenolidase: MMIN_02130, MMIN_37120.
